Fatty Acid Metabolism in Alicyclobacillus hesperidum DSM 12489
Subsystem of EMBL GEMs Alicyclobacillus hesperidum DSM 12489, a genome-scale metabolic model of Alicyclobacillus hesperidum DSM 12489. It holds 4 reactions.
The model file names no subsystems; reactions are grouped by the subsystem or pathway that their identifiers have in BiGG, VMH, KEGG or MetaCyc, so a group may be only a fragment of its pathway.

reaction | equation | compartment | EC | gene rule | PMID
FAO11 | ATP + 8 Coenzyme A + 6 Flavin adenine dinucleotide oxidized + 7 H2O + Hexadecenoate (n-C16:1) + 7 Nicotinamide adenine dinucleotide -> 8 Acetyl-CoA + AMP + 6 Flavin adenine dinucleotide reduced + 7 H+ + 7 Nicotinamide adenine dinucleotide - reduced + Diphosphate | cytosol | - | - | -
FAO3: Fatty acid oxidation (octadecanoate) | ATP + 9 Coenzyme A + 8 Flavin adenine dinucleotide oxidized + 8 H2O + 8 Nicotinamide adenine dinucleotide + Octadecanoate (n-C18:0) -> 9 Acetyl-CoA + AMP + 8 Flavin adenine dinucleotide reduced + 8 H+ + 8 Nicotinamide adenine dinucleotide - reduced + Diphosphate | cytosol | - | - | -
PLIPA1E160 | H2O + Phosphatidylethanolamine (dihexadecanoyl, n-C16:0) -> 2-Acyl-sn-glycero-3-phosphoethanolamine (n-C16:0) + H+ + Hexadecanoate (n-C16:0) | cytosol | 3.1.1.32 | - | -
FAO2: Fatty acid oxidation (n-C16:0) | ATP + 8 Coenzyme A + 7 Flavin adenine dinucleotide oxidized + 7 H2O + Hexadecanoate (n-C16:0) + 7 Nicotinamide adenine dinucleotide -> 8 Acetyl-CoA + AMP + 7 Flavin adenine dinucleotide reduced + 7 H+ + 7 Nicotinamide adenine dinucleotide - reduced + Diphosphate | cytosol | - | - | -